Bacteriochlorophyll biosynthesis (light-independent) in Cereibacter sphaeroides 2.4.1

Class: Porphyrin-containing compound metabolism. Proteins placed by automatic annotation (unreviewed entries).

Member: magnesium-protoporphyrin IX monomethyl ester (oxidative) cyclase (EC 1.14.13.81). Genes: acsF (RSP_0294, Q3J166)
  Mg-protoporphyrin IX 13-monomethyl ester + 3 NADPH + 3 O2 + 2 H(+) = 3,8-divinyl protochlorophyllide a + 3 NADP(+) + 5 H2O [RHEA:33235]
